UMP biosynthesis via de novo pathway in Microlunatus flavus

Class: Pyrimidine metabolism. Proteins placed by automatic annotation (unreviewed entries).

Sub-pathway: (S)-dihydroorotate from bicarbonate
Step 1 of 3: carbamoyl-phosphate synthase (glutamine-hydrolyzing) (EC 6.3.5.5); glutaminase (EC 3.5.1.2). Genes: carA (SAMN05421756_103274, A0A1H9FH30)
  hydrogencarbonate + L-glutamine + 2 ATP + H2O = carbamoyl phosphate + L-glutamate + 2 ADP + phosphate + 2 H(+) [RHEA:18633]
  L-glutamine + H2O = L-glutamate + NH4(+) [RHEA:15889]
Step 1 of 3: carbamoyl-phosphate synthase (glutamine-hydrolyzing) (EC 6.3.5.5); carbamoyl-phosphate synthase (ammonia) (EC 6.3.4.16). Genes: carB (SAMN05421756_103275, A0A1H9FH73)
  hydrogencarbonate + L-glutamine + 2 ATP + H2O = carbamoyl phosphate + L-glutamate + 2 ADP + phosphate + 2 H(+) [RHEA:18633]
  hydrogencarbonate + NH4(+) + 2 ATP = carbamoyl phosphate + 2 ADP + phosphate + 2 H(+) [RHEA:18029]
Step 2 of 3: aspartate carbamoyltransferase (EC 2.1.3.2). Genes: pyrB (SAMN05421756_102328, A0A1H9CU02)
  carbamoyl phosphate + L-aspartate = N-carbamoyl-L-aspartate + phosphate + H(+) [RHEA:20013]
Step 3 of 3: dihydroorotase (EC 3.5.2.3). Genes: pyrC (SAMN05421756_102327, A0A1H9CVR8)
  (S)-dihydroorotate + H2O = N-carbamoyl-L-aspartate + H(+) [RHEA:24296]

Sub-pathway: orotate from (S)-dihydroorotate (quinone route)
Step 1 of 1: dihydroorotate dehydrogenase (quinone) (EC 1.3.5.2). Genes: pyrD (SAMN05421756_103276, A0A1H9FH52)
  (S)-dihydroorotate + a quinone = orotate + a quinol [RHEA:30187]

Sub-pathway: UMP from orotate
Step 1 of 2: orotate phosphoribosyltransferase (EC 2.4.2.10). Genes: pyrE (SAMN05421756_10862, A0A1H9KX88)
  orotidine 5'-phosphate + diphosphate = orotate + 5-phospho-alpha-D-ribose 1-diphosphate [RHEA:10380]
Step 2 of 2: orotidine-5'-phosphate decarboxylase (EC 4.1.1.23). Genes: SAMN05421756_103277 (A0A1H9FHQ6)
  orotidine 5'-phosphate + H(+) = UMP + CO2 [RHEA:11596]
